Organism: Monilinia fructigena. Proteins placed by automatic annotation (unreviewed entries).

Member: very-long-chain (3R)-3-hydroxyacyl-CoA dehydratase (EC 4.2.1.134). Genes: DID88_007323 (A0A395JCY4)
  a very-long-chain (3R)-3-hydroxyacyl-CoA = a very-long-chain (2E)-enoyl-CoA + H2O [RHEA:45812]
Member: very-long-chain 3-oxoacyl-CoA reductase (EC 1.1.1.330). Genes: DID88_009262 (A0A395IFN2)
  a very-long-chain (3R)-3-hydroxyacyl-CoA + NADP(+) = a very-long-chain 3-oxoacyl-CoA + NADPH + H(+) [RHEA:48680]

Pathway: fatty acid biosynthesis (lipid metabolism) in Monilinia fructigena.
